Organism: Cohnella herbarum. Proteins placed by automatic annotation (unreviewed entries).

Sub-pathway: sulfite from sulfate
Step 1 of 3: sulfate adenylyltransferase (EC 2.7.7.4). Genes: sat (HH215_19020, A0A7Z2VL51)
  sulfate + ATP + H(+) = adenosine 5'-phosphosulfate + diphosphate [RHEA:18133]
Step 2 of 3: adenylyl-sulfate kinase (EC 2.7.1.25). Genes: cysC (HH215_20165, A0A7Z2VLI9), cysC (HH215_19430, A0A7Z2ZMM0)
  adenosine 5'-phosphosulfate + ATP = 3'-phosphoadenylyl sulfate + ADP + H(+) [RHEA:24152]

Sub-pathway: hydrogen sulfide from sulfite (NADPH route)
Step 1 of 1: assimilatory sulfite reductase (NADPH) (EC 1.8.1.2). Genes: cysI (HH215_12020, A0A7Z2VIX8)
  hydrogen sulfide + 3 NADP(+) + 3 H2O = sulfite + 3 NADPH + 4 H(+) [RHEA:13801]

Pathway: hydrogen sulfide biosynthesis (sulfur metabolism) in Cohnella herbarum.
